Heme biosynthesis in Mangrovibacillus cuniculi R1DC41

Genome GCF_015482585.1 (Bacilli); 11 of 14 orthologous groups present.

- GlnS, Glutamyl-tRNA synthetase (COG0008; EC 6.1.1.17): G8O30_RS14265 (WP_239672696.1, 485 aa)
- HemA, Glutamyl-tRNA reductase (COG0373; EC 1.2.1.70): G8O30_RS08925 (WP_239671746.1, 452 aa)
- HemL, Glutamate-1-semialdehyde aminotransferase (COG0001; EC 5.4.3.8): G8O30_RS01810 (WP_239673312.1, 431 aa), G8O30_RS08900 (WP_239671741.1, 429 aa)
- HemB, Delta-aminolevulinic acid dehydratase (porphobilinogen synthase) (COG0113; EC 4.2.1.24): G8O30_RS08905 (WP_239671742.1, 326 aa)
- HemC, Porphobilinogen deaminase (COG0181; EC 2.5.1.61): G8O30_RS08915 (WP_239671744.1, 311 aa)
- HemD, Uroporphyrinogen-III synthase (COG1587; EC 4.2.1.75): G8O30_RS08910 (WP_239671743.1, 251 aa)
- HemE, Uroporphyrinogen-III decarboxylase (COG0407; EC 4.1.1.37): G8O30_RS03070 (WP_239673527.1, 346 aa)
- HemN, Coproporphyrinogen III oxidase, SAM-dependent (COG0635; EC 1.3.98.3): G8O30_RS02895 (WP_239673498.1, 501 aa), G8O30_RS08195 (WP_239671607.1, 378 aa)
- FldA, Protoporphyrinogen IX dehydrogenase (menaquionone) (COG0716; EC 1.3.5.3): G8O30_RS12015 (WP_239672296.1, 151 aa)
- HemY, Protoporphyrinogen IX oxidase (COG1232; EC 1.3.3.4): G8O30_RS03080 (WP_239673528.1, 466 aa)
- HemH, Protoheme ferro-lyase (ferrochelatase) (COG0276; EC 4.99.1.1): G8O30_RS03075 (WP_239674478.1, 305 aa)
Not found in this genome: HemF (COG0408), HemJ (COG1981), CysG2 (COG1648)
